Organism: Lipomyces starkeyi NRRL Y-11557. Proteins placed by automatic annotation (unreviewed entries).

Sub-pathway: phosphatidylglycerol from CDP-diacylglycerol
Step 1 of 2: CDP-diacylglycerol--glycerol-3-phosphate 1-phosphatidyltransferase (EC 2.7.8.5). Genes: LIPSTDRAFT_59355 (A0A1E3PV11)
  a CDP-1,2-diacyl-sn-glycerol + sn-glycerol 3-phosphate = a 1,2-diacyl-sn-glycero-3-phospho-(1'-sn-glycero-3'-phosphate) + CMP + H(+) [RHEA:12593]

Pathway: phosphatidylglycerol biosynthesis (phospholipid metabolism) in Lipomyces starkeyi NRRL Y-11557.
